Organism: Oryza brachyantha
Source: PlantRegMap (part 2 of 3)
Method: promoter scan with the factor's binding motif, no further support

Genes with the motif in their promoter, continued:
OB10G20790, OB03G30410, OB03G27430, OB04G26640, OB01G22990, OB06G13850, OB12G20370, OB07G22720, OB03G33460, OB05G15090, OB11G25720, OB12G24220, OB04G19920, OB01G30750, OB03G44580, OB02G31350, OB02G30800, OB10G14610, OB06G14680, OB07G14240, OB10G24040, OB06G19140, OB08G24920, OB03G27510, OB11G23040,
OB02G25350, OB12G21110, OB06G17340, OB05G31000, OB02G28470, OB03G27840, OB10G16010, OB01G17860, OB03G15590, OB12G19670, OB06G17370, OB07G16950, OB02G38140, OB06G18340, OB12G20070, OB03G23780, OB05G21060, EPlOBRG00000001947, OB06G15110, OB03G42920, OB09G21420, EPlOBRG00000000405, OB05G26430, OB12G16610, OB03G47480,
OB12G16550, OB12G13200, OB05G13720, OB03G41150, OB03G10280, OB03G42090, OB07G15850, OB0207G10030, OB09G18530, OB07G32860, OB02G42120, OB03G30620, OB06G10960, OB07G20140, OB06G15740, OB08G18890, OB06G13240, OB08G18550, OB11G21630, OB10G20740, OB07G14360, OB03G47540, OB01G45250, OB01G28290, OB07G18300,
OB05G30290, OB05G33680, OB06G17970, OB06G25110, OB05G26140, OB01G41590, OB03G38660, OB07G15670, OB05G15080, OB01G24760, OB02G27460, OB02G35750, OB12G17420, OB0066G10030, OB07G20630, OB01G21970, OB08G19110, OB09G20980, OB03G18050, OB09G15000, OB05G24070, OB02G41760, OB07G28120, OB12G16410, OB04G10060,
OB08G19970, OB08G14130, OB03G19020, OB03G29080, OB02G12480, OB10G22140, OB08G18850, OB06G18680, OB03G46020, OB11G20090, OB09G23160, OB05G25010, OB08G23220, OB08G21240, OB07G13560, OB01G53120, OB08G19100, OB06G14670, OB02G16990, OB01G54610, OB04G30140, OB08G11530, OB02G31360, OB05G13080, OB02G41530,
OB08G14530, OB02G44360, OB08G25440, OB11G22460, OB05G18450, OB05G15490, OB01G53100, OB0219G10020, OB10G16090, OB02G27270, OB06G22950, OB01G35800, OB01G19340, OB03G28330, OB05G24520, OB02G26680, OB03G10390, OB04G24260, OB10G26510, OB06G27680, OB05G33560, OB07G27450, OB08G24490, OB03G24120, OB04G33720,
OB11G13980, OB05G12400, OB03G48820, OB06G21490, OB04G25280, OB07G19770, OB01G52040, OB01G14430, OB03G43310, OB02G18860, OB05G10120, OB05G22470, OB03G14010, OB04G10780, OB02G14920, OB10G18130, OB03G40690, OB04G36250, OB07G25830, OB04G29960, OB08G29640, OB11G23610, OB04G35910, OB06G30580, OB09G19520,
OB04G16980, OB12G21860, OB08G18170, OB04G31290, OB03G37620, OB04G31070, OB01G22070, OB06G19870, OB02G25390, OB03G39430, OB03G36570, OB09G13280, OB02G43110, OB01G25380, OB0194G10010, OB03G30170, OB10G23030, OB07G30370, OB06G17750, OB07G29290, OB03G43330, OB01G32950, OB12G24970, OB08G17930, EPlOBRG00000001815,
OB03G26570, OB04G37000, OB11G20680, OB10G21350, OB11G23570, OB07G15560, OB09G15630, OB06G21160, OB10G12680, OB12G13250, OB01G19120, OB12G17290, OB01G14860, OB08G22050, OB06G16680, OB04G13300, OB12G22810, OB06G22290, OB08G13920, OB02G15790, OB05G10400, OB04G29360, OB10G21700, OB09G17030, OB09G23610,
OB01G51560, OB04G37880, OB10G16470, OB09G15530, OB02G15300, OB08G23310, OB03G11700, OB05G10060, OB0053G10010, OB04G14360, OB02G44330, OB08G27630, OB08G24140, OB11G23020, OB10G21690, OB01G37490, OB06G25180, OB10G25380, OB02G32890, OB06G29150, OB06G24450, OB02G11950, OB11G21120, OB03G26900, OB04G21160,
OB11G23450, OB05G16200, OB05G28420, OB09G14880, OB07G16090, OB02G11340, OB03G41840, OB05G25020, OB04G32250, OB01G52200, OB03G35300, OB01G35840, OB10G17050, OB12G23390, OB02G43960, OB02G44290, OB03G22760, OB11G16710, OB01G19980, OB12G10540, OB05G15830, OB06G12470, OB01G54100, OB06G29030, OB07G16590,
OB12G13780, OB11G24270, OB03G39460, OB03G45900, OB05G24860, OB01G40960, OB03G18860, OB09G22650, OB03G34620, OB01G37310, OB05G23180, OB12G10660, OB11G14790, OB12G20110, OB01G48600, OB08G16570, OB02G35580, OB11G14580, OB01G47720, OB01G47810, OB09G13970, OB10G12140, OB12G21190, OB01G27230, OB03G42750,
OB12G20250, OB12G23990, OB10G23320, OB05G20550, OB05G24630, OB05G18590, OB11G21940, OB11G23520, OB06G23440, OB02G35280, OB07G29780, OB12G26650, OB12G10170, OB06G15540, OB05G21290, OB10G13370, OB01G17950, OB01G30600, OB03G31930, OB02G23280, OB01G15520, OB01G13000, OB02G44720, OB10G18550, OB01G18740,
OB08G21140, OB02G21600, OB09G20100, OB11G28090, OB08G19280, OB07G10170, OB03G48630, OB08G29990, OB04G27140, OB02G18270, OB08G11250, OB10G21050, OB01G51310, OB03G42260, OB06G15210, OB02G28680, OB11G13480, OB10G10910, OB03G38640, OB03G41540, OB03G43420, OB04G19840, OB12G12890, OB03G12570, OB10G10960,
OB03G36190, OB06G18230, OB06G26150, OB11G18020, OB04G29870, EPlOBRG00000001430, OB0044G10090, OB08G21120, OB02G24330, EPlOBRG00000000067, OB01G51120, OB06G18350, OB01G35990, OB04G20760, OB09G22890, OB10G15790, OB01G43900, OB02G20780, OB10G12530, OB01G52140, OB07G26040, OB08G29320, OB12G26500, OB05G31700, OB07G27520,
OB03G11120, OB10G23400, OB11G24410, OB02G38470, OB02G15980, OB01G30170, OB10G20300, OB12G11370, OB02G28650, OB10G15180, OB01G51320, OB03G36840, OB01G49950, OB03G13850, OB03G22460, OB05G30210, OB02G16650, OB07G26910, OB10G12160, OB03G36110, OB03G11930, OB01G35060, OB07G13850, OB01G39760, OB06G35510,
OB04G34760, OB09G21870, OB12G24530, OB08G26590, OB07G11930, OB11G25370, OB01G17000, OB06G28610, OB07G23930, OB05G16030, OB05G24970, OB06G32250, OB03G48890, OB12G10520, OB05G12030, OB08G20840, COQ5, OB06G24700, OB07G29670, OB0056G10040, OB04G18530, OB03G18630, OB06G26870, OB09G25600, OB01G18380,
OB03G34130, OB03G40680, OB03G25640, OB08G26160, OB05G34940, OB09G18080, OB04G21270, OB01G30110, OB06G17390, OB02G13140, EPlOBRG00000000233, OB0037G10350, OB0055G10050, OB05G15160, OB12G11270, OB04G31080, OB11G25110, OB11G16500, OB09G12240, OB01G19760, OB10G10290, OB02G42970, OB11G24700, OB01G48650, OB06G19770,
OB08G16740, OB05G18830, OB05G28600, OB09G17200, OB02G20970, OB06G15360, OB11G13420, OB01G17500, OB01G17790, OB0044G10240, OB04G37740, OB05G15250, OB07G12590, OB01G14920, OB12G19730, OB05G20770, OB01G20370, OB0041G10110, OB12G14560, OB02G24240, OB01G31030, OB08G17020, OB01G21880, OB02G40690, OB10G16820,
OB06G18320, OB02G28850, OB09G12130, OB01G10250, OB04G23030, OB01G42860, OB09G25160, OB04G10590, EPlOBRG00000001247, OB11G21100, OB0045G10040, OB03G19830, OB05G19020, OB01G20350, OB11G17260, OB02G36550, OB04G20240, OB04G35200, OB06G31360, OB02G44910, OB02G31850, OB06G19200, OB02G34230, OB01G18900, OB07G23840,
OB01G24010, OB05G31410, OB04G19670, OB01G10460, OB01G14360, OB04G12730, OB10G25550, OB03G38570, OB07G27070, OB01G16820, OB01G43030, OB07G32130, OB01G54910, OB10G21060, OB08G15860, OB02G19610, OB06G32760, OB02G33990, OB06G10550, OB08G22930, OB04G28320, OB09G25910, OB03G38100, OB10G12310, OB07G30380,
OB01G33820, OB03G48170, OB01G33830, OB03G28000, OB01G10730, OB05G13210, OB08G22700, OB05G17640, OB02G39240, OB02G43600, OB02G23710, OB06G16580, OB03G33510, OB12G16170, OB03G23510, OB06G20580, EPlOBRG00000001965, OB07G16610, OB07G32510, OB05G33030, OB03G41820, OB08G17740, OB03G48860, OB12G17410, OB07G18030,
OB03G31490, OB01G54260, OB06G21450, OB09G13700, OB05G31680, OB01G31010, OB05G23760, OB02G11870, OB09G13360, OB07G30590, OB03G30020, OB01G25850, OB04G30960, OB01G12180, OB02G29360, OB05G18680, OB10G20070, OB06G13720, OB08G30070, OB0113G10030, OB01G31780, OB01G53530, OB12G15900, OB07G30270, EPlOBRG00000000056,
OB02G16240, OB01G21070, OB10G21200, OB06G12560, OB10G11880, OB03G26510, OB01G32380, OB01G53500, OB07G28610, OB09G17060, OB04G20490, OB09G15860, OB03G33190, OB12G23320, OB12G17130, OB12G23380, OB08G25740, OB10G24850, OB12G22270, OB04G26130, OB08G30780, OB06G28590, OB12G24140, OB05G22010, OB11G13570,
OB01G38400, OB09G17510, OB02G30980, OB04G25130, OB0295G10010, OB04G25510, OB07G28600, OB03G15800, OB03G33590, OB11G20700, OB06G31700, OB12G12300, OB08G27950, OB01G54300, OB03G22870, OB09G24060, OB06G12620, OB02G42240, OB07G28590, OB09G16880, OB09G26120, OB11G23710, OB01G45820, OB04G30410, OB07G32670,
OB01G14700, OB04G27750, OB12G19500, OB03G21640, OB06G26310, OB07G28780, OB12G24080, OB02G19370, OB03G18600, OB04G28800, OB01G17070, OB03G12960, OB07G27630, OB03G30450, OB05G17220, OB08G18480, OB09G20120, OB12G26090, OB12G20730, OB05G23940, OB07G12600, OB02G17530, OB03G11690, OB06G22990, OB01G49970,
OB08G20880, OB09G12810, OB02G11440, OB01G36280, OB06G35720, OB06G14410, OB10G10870, OB03G20340, OB02G43520, OB10G24760, OB11G15150, OB05G15850, OB06G34140, OB04G28240, OB05G26480, OB04G20180, OB03G23650, OB06G34300, OB0325G10020, OB05G28510, OB06G25170, OB01G10120, OB04G14890, OB10G17940, OB02G39260,
OB02G16830, OB04G27270, OB04G20810, OB01G48900, OB08G24820, OB06G14210, OB11G11500, OB01G36120, OB02G43060, OB07G13080, OB08G23390, OB06G18490, OB07G31340, OB01G50390, OB02G21940, OB02G13080, OB06G11560, OB02G26260, OB01G46320, OB05G22500, OB12G13670, OB05G24400, OB10G24400, OB05G15990, OB02G21270,
OB01G36660, OB06G35660, OB08G18440, OB10G25830, OB08G22850, OB09G18860, OB06G32000, OB03G26400, OB02G34890, OB04G22480, OB05G23380, OB01G34600, OB08G23720, OB11G13550, OB03G14710, OB10G23500, OB03G36470, OB03G35400, OB06G33090, OB01G33800, OB10G16200, OB06G13130, OB05G10920, OB10G20720, OB07G26060,
OB08G22250, OB06G22770, OB01G53290, OB06G22030, OB04G36480, OB03G16980, OB0140G10020, OB07G10440, OB09G15690, OB08G11610, OB09G24530, OB08G26320, OB07G28320, OB07G13780, OB03G37350, OB07G20100, OB10G21230, EPlOBRG00000001410, OB03G34350, OB01G35140, OB01G49080, OB05G31690, OB10G22040, OB01G43320, OB04G15720,
OB01G19990, OB02G11800, OB02G45240, OB05G17890, OB01G51780, OB09G10050, OB10G22190, OB06G26230, EPlOBRG00000001486, OB01G30890, OB08G13110, OB02G30610, OB02G30770, OB04G12120, OB07G14540, OB06G26160, OB07G12940, OB12G26120, OB06G19800, OB02G23570, OB03G36850, OB02G10150, OB06G32410, OB02G36280, OB10G13840,
OB02G31210, OB01G49240, OB02G32480, OB01G42890, OB03G20070, OB10G17390, OB05G31510, OB02G14690, OB02G22190, OB12G17690, OB03G14520, OB03G45270, OB06G14350, EPlOBRG00000000474, OB10G21240, OB06G12910, OB12G11810, OB02G17480, OB05G22610, OB05G21090, OB02G19920, OB07G20110, OB01G19650, OB01G51300, OB05G26890,
OB05G32360, OB07G22470, OB02G44490, OB02G35340, OB03G30800, OB05G29860, OB05G16360, OB01G44870, OB02G27910, OB08G19520, OB01G19790, OB01G45760, OB04G14610, OB06G34750, B12, OB10G22210, OB10G25890, OB05G25350, OB03G15430, OB05G32490, OB09G12350, OB08G22090, OB03G24860, OB02G14250, OB01G32110,
OB11G12580, OB11G15620, OB09G12550, OB12G19270, OB06G13370, OB05G11810, OB03G22410, OB05G13420, OB08G21680, OB10G11490, OB06G11700, OB04G16360, OB11G18670, OB06G20940, OB06G23590, OB06G14630, OB01G29710, OB04G37820, OB02G42350, OB03G28530, OB04G26650, OB05G15330, OB07G13120, OB06G30700, OB10G17690,
OB02G38840, OB0042G10040, OB03G46940, OB01G29240, OB02G42440, OB11G25620, OB03G11770, OB11G23410, OB03G17640, OB10G25480, OB02G32730, OB01G49430, OB06G33710, OB05G12010, OB07G20800, OB03G47670, OB06G26470, OB06G19830, OB02G33090, OB05G34200, OB03G24470, OB06G11770, OB03G18280, OB01G29310, OB07G29930,
EPlOBRG00000001644, OB01G43220, OB10G11740, OB04G34840, OB03G10590, OB10G20540, OB04G36540, OB05G31880, OB04G12550, OB09G17090, OB05G20430, OB01G15270, OB01G35700, EPlOBRG00000001257, OB_Ba0011H08.30, OB03G33200, OB11G18760, OB06G13920, OB11G12670, OB03G48900, OB01G14870, OB11G14780, OB09G16150, OB01G26260, OB06G28330,
OB11G13510, OB10G18910, OB07G21780, OB01G17400, OB06G30790, OB03G34500, OB11G18210, OB12G15420, OB05G10490, OB03G14690, OB10G11590, OB01G50690, OB01G23580, OB0066G10020, OB01G15240, OB01G39610, OB11G10840, OB03G43320, OB03G38280, OB10G24870, OB11G26070, OB02G32550, OB07G20760, OB03G39490, OB11G14940,
OB10G18950, OB10G11680, OB04G37410, OB05G29500, OB03G25550, OB10G14930, EPlOBRG00000000060, OB05G21990, OB04G34800, OB01G33210, OB04G26870, OB11G22010, OB03G15510, OB11G17640, OB01G12610, OB01G54240, OB06G28140, OB09G26300, OB10G16390, OB06G16120, EPlOBRG00000001208, OB09G11900, OB07G31520, OB04G11910, OB0171G10010,
OB11G13680, EPlOBRG00000001645, OB04G30210, OB05G15870, OB08G20730, OB01G50560, OB03G47220, OB03G31010, OB03G48110, OB08G30200, OB02G33100, OB07G16100, OB01G50920, OB01G36880, OB01G23460, OB11G11300, OB01G39660, OB10G11660, OB11G13390, OB04G23910, OB04G33710, OB06G14990, OB11G14970, EPlOBRG00000000378, OB11G25520,
OB01G45790, OB05G27150, OB02G20870, OB01G52160, OB05G17670, OB11G25410, OB07G16160, OB09G18520, OB07G16020, OB04G28170, OB07G21490, OB02G31880, OB03G42940, OB01G29220, OB03G45550, OB01G25650, OB03G40220, OB12G16420, EPlOBRG00000000434, OB0135G10020, OB01G35240, OB08G12750, OB01G16250, OB08G17280, OB12G25710,
EPlOBRG00000000457, OB01G39320, OB02G24260, OB05G16570, OB10G23200, OB12G27110, OB0312G10010, OB02G25890, OB07G10680, OB07G11270, OB02G40710, OB09G13740, OB03G35430, OB02G28430, OB09G25640, OB05G11250, OB04G37210, OB02G15610, OB06G19180, OB01G22100, OB0039G10040, OB11G11080, OB07G18330, OB07G14840, OB12G15430,
OB02G39700, OB05G30630, OB06G23630, OB07G32800, OB03G36320, OB05G16380, OB10G18500, OB11G24230, OB0303G10010, OB05G31580, OB04G34950, OB07G16400, OB08G23250, OB06G32280, OB09G13470, OB0126G10010, OB06G30840, OB01G20130, OB06G17170, OB04G17330, OB06G26300, OB03G32270, OB10G11990, OB09G24310, OB06G12060,
OB02G18700, OB10G19640, OB06G15240, OB01G52920, OB09G21770, OB07G28470, OB09G16430, OB07G21930, OB06G19260, EPlOBRG00000000341, OB07G11450, OB04G14760, OB05G26680, OB07G26920, OB04G14220, OB01G50850, OB03G10420, OB09G23850, OB04G36830, OB02G17930, OB09G13600, OB12G22060, OB08G20060, OB11G22410, OB06G11490,
OB03G37550, OB05G13490, OB01G47790, OB02G30280, OB04G25090, EPlOBRG00000001682, OB10G26590, OB01G30190, OB05G21350, OB01G34590, OB10G13300, OB08G16410, OB0153G10020, OB10G25770, OB10G22930, OB07G24890, OB08G12400, OB07G29170, OB03G26470, OB12G10670, OB03G36240, OB02G17980, OB02G43760, OB07G16190, EPlOBRG00000001372,
OB12G15090, OB03G28360, OB12G26140, OB09G19680, OB09G15390, OB02G15550, OB06G29840, OB03G43790, OB01G22030, OB04G13810, OB01G13680, OB07G10790, OB01G30540, OB12G24030, OB05G11480, EPlOBRG00000001502, OB07G26990, OB11G22690, OB03G35340, OB01G52390, OB06G34640, OB01G29570, OB05G31900, OB02G36920, OB01G11870,
OB01G49510, OB04G15980, OB05G23240, OB08G17370, OB04G22280, OB05G32030, OB02G18780, OB02G44590, OB03G20470, OB05G17850, OB05G13980, OB02G15060, OB04G37080, OB04G16420, OB01G18790, OB02G25920, OB06G33730, OB11G18630, OB03G46150, OB11G21820, OB12G26580, OB03G22470, OB01G14580, OB05G23600, OB06G33080,
OB0037G10440, OB07G22990, OB03G17590, OB05G21730, OB12G16840, OB06G28520, OB05G28440, OB03G30720, OB06G26600, OB07G21090, OB03G47880, EPlOBRG00000001225, OB02G37050, OB03G12450, OB10G23270, OB06G25820, OB08G25770, OB11G13880, OB10G13000, OB01G29750, OB07G12480, OB03G11340, OB12G23050, OB09G21700, OB12G26630,
OB06G16400, OB12G12160, OB04G34810, OB10G18330, OB01G20060, OB09G20400, OB01G48920, OB09G17340, OB08G18410, OB01G37530, OB02G24140, OB01G53550, OB02G42910, OB09G13810, OB02G13490, OB08G17350, OB07G30200, OB02G28890, OB01G54310, OB06G11500, OB07G17950, OB06G21220, OB09G20670, OB02G41770, OB12G16710,
OB04G19270, OB02G17180, OB06G15520, OB03G36050, OB02G29420, OB12G10770, OB02G20840, OB12G22050, OB06G33580, OB04G19860, COQ6, OB03G19820, OB05G16490, OB03G22400, OB0048G10080, OB07G13900, OB12G16390, EPlOBRG00000001491, OB04G18130, OB01G41110, OB03G45650, OB02G15040, OB01G17820, OB10G10310, OB12G15450,
OB04G17470, OB01G14210, OB02G18060, OB08G14050, OB10G17680, OB05G25090, OB02G25570, OB11G19720, OB06G11050, OB01G26080, OB02G37510, OB11G22800, OB02G31240, OB09G15340, OB05G33120, OB10G25260, OB02G29790, OB03G46040, OB06G18750, OB02G15080, OB09G16020, OB03G39650, OB07G10810, OB12G11420, OB12G19890,
OB09G18560, OB05G17510, OB03G19990, OB02G23000, OB07G14820, OB10G12110, OB06G22700, OB03G27530, OB02G33530, OB03G47850, OB03G28690, OB08G23130, OB01G54050, OB06G23100, OB12G25570, OB07G28370, OB05G20490, OB01G38410, OB11G22900, OB04G34680, OB11G12310, OB09G12430, OB10G15720, OB11G21070, OB07G21800,
OB01G31660, OB04G33180, OB07G23960, OB05G34770, OB09G21670, OB04G32370, OB08G20670, OB10G19720, OB03G14440, OB04G13800, OB01G25890, OB01G43370, OB01G23400, OB12G23130, OB12G20540, OB04G25800, OB05G15050, OB01G12410, OB07G16750, OB12G11400, OB04G20010, OB05G32960, OB02G15590, OB04G24350, OB02G37620,
OB0103G10020, OB01G39080, OB12G24720, OB09G18250, OB02G21310, OB12G21520, OB0245G10010, OB05G19630, OB06G24260, OB03G37950, OB02G31900, OB01G31510, OB0037G10470, OB06G21250, OB12G11170, OB10G21540, OB05G33480, OB07G21710, OB01G40840, OB01G12460, OB03G45120, OB09G23020, OB06G29660, OB0046G10030, OB02G27380,
OB01G42930, OB07G22920, OB02G39010, OB05G35390, OB01G31740, OB02G18540, OB10G16070, OB05G11270, OB03G43130, OB12G20700, OB11G24450, OB06G21130, OB04G14650, OB08G19950, OB02G16820, OB07G11230, OB03G34260, OB11G20160, OB08G21030, OB10G22720, OB02G26650, OB07G26450, OB04G37250, OB02G11760, OB04G12460,
OB03G25600, OB11G17700, OB09G24290, OB01G44620, OB07G28760, OB01G15700, OB10G26570, OB12G24930, OB04G31750, OB07G14130, OB01G42230, OB03G11190, OB11G17580, OB07G19140, OB06G20070, OB12G19000, OB10G22240, OB06G34230, OB07G29510, OB08G27160, OB01G13650, OB01G14010, OB06G17070, OB05G28030, OB06G14490,
OB01G18010, OB06G20260, OB06G19630, OB01G53660, OB10G22130, OB08G17670, OB05G12930, OB05G31980, OB11G12860, OB10G12990, OB04G10410, OB01G47890, OB12G23530, OB04G30100, OB06G11140, OB09G26350, OB02G21140, OB02G15530, EPlOBRG00000000420, OB08G13520, OB06G10570, EPlOBRG00000001207, OB06G14500, OB01G38050, OB11G25910,
OB02G40380, OB01G24640, OB06G16270, OB07G28750, OB03G24240, OB07G23030, OB04G23180, OB02G31890, OB06G14750, OB04G11840, OB03G12690, OB01G13120, OB01G45930, OB03G21020, OB03G43650, OB11G25680, OB11G19270, OB10G14070, OB02G19940, OB10G21530, OB02G41410, OB02G22980, OB0258G10010, OB05G21500, OB09G12200,
OB08G14270, OB09G14600, OB01G18650, OB02G22500, OB01G17090, OB04G10760, OB05G34990, OB08G11400, OB11G15980, OB03G46530, OB04G34200, OB08G18500, OB11G24050, OB11G23700, OB01G10720, OB10G18080, OB02G24000, EPlOBRG00000000371, OB01G22870, OB05G19190, OB02G23490, OB03G47150, OB01G37030, OB06G24830, OB02G37280,
OB03G12470, OB03G33880, OB03G29480, OB07G19290, OB04G23460, OB03G36280, OB01G54770, OB01G11640, OB03G42340, OB07G21240, OB02G43720, OB08G14390, OB04G19910, OB08G11370, OB06G32270, OB07G17680, OB03G28190, OB01G49090, OB04G33000, OB02G28130, OB04G16670, OB08G21400, OB01G48370, OB12G22160, OB05G34430,
OB04G20380, OB07G13530, OB08G30890, OB03G45040, OB03G15500, OB01G31690, OB08G27050, OB02G32040, OB05G27310, OB07G18980, OB09G16180, OB05G13250, OB05G31130, OB08G22280, OB06G29520, OB01G39940, OB05G30170, OB05G28870, OB06G16980, OB03G47270, OB06G11150, OB11G19090, OB06G25200, OB03G47100, OB06G15440,
OB04G35670, OB07G31270, OB03G36540, OB05G20680, OB02G19910, OB02G14000, OB01G20840, OB04G34930, OB05G20230, OB04G32830, OB02G35640, OB02G41370, OB09G24010, OB0047G10100, OB10G12580, OB08G16280, OB01G30630, OB06G27130, OB07G17020, OB06G34960, OB12G25750, OB11G18730, OB01G51380, EPlOBRG00000000625, OB07G13670,
OB06G19120, OB12G15940, OB06G28280, OB05G21830, OB06G28930, OB07G17850, OB02G20790, OB05G13500, OB02G27790, OB07G28770, OB03G19260, OB07G29620, OB06G28450, OB02G25540, OB05G15570, OB10G23730, OB07G14660, OB02G36240, OB0349G10010, OB07G20960, OB03G48020, OB04G20140, OB07G21280, EPlOBRG00000001794, OB05G19840,
OB03G35110, OB01G48460, OB06G30760, OB05G30360, OB01G10040, OB10G23260, OB01G36650, OB09G13820, OB05G13820, OB03G14500, OB08G10180, OB12G24490, OB01G30620, OB01G41730, OB03G33860, OB01G42490, OB04G35540, OB01G34990, OB05G29940, OB07G29870, OB08G13550, OB11G18860, EPlOBRG00000000448, OB06G26080, OB03G40760,
OB07G20890, OB03G18520, OB01G24710, OB05G14610, OB09G18140, OB08G17880, OB12G16280, OB02G17870, OB06G10720, OB10G21470, OB03G15110, OB02G40780, OB01G14620, OB01G43940, OB11G20870, OB10G22790, OB06G27190, OB01G52270, OB06G14270, OB04G25100, OB01G21710, OB0093G10070, OB11G10130, OB04G34500, OB09G14830,
OB06G35490, OB09G16620, OB11G22380, OB03G11080, OB11G20060, OB12G17860, OB04G25440, OB04G16850, OB04G18190, OB02G11580, OB05G31910, OB02G45200, OB02G19340, OB10G17630, OB03G14350, OB06G33340, OB01G31000, OB06G10750, OB01G23610, OB09G23690, OB03G37690, OB03G36460, OB07G16810, OB02G28390, OB12G13950,
OB12G17000, OB08G15080, OB05G12370, OB04G27540, OB02G13400, OB11G21840, OB06G11130, OB02G13840, OB12G24480, OB12G24460, OB05G24920, OB04G16770, OB02G12410, OB06G14950, EPlOBRG00000001723, OB02G30760, EPlOBRG00000001730, OB11G10970, OB04G12480, OB09G17440, OB06G27520, OB08G18940, OB06G24440, OB11G20650, OB03G40060,
OB11G14260, OB01G16320, OB02G18850, OB09G16200, OB05G22710, OB01G52360, EPlOBRG00000001978, OB06G20840, OB03G39870, OB12G11750, OB09G21390, OB02G37130, OB01G37980, OB11G17780, OB0093G10020, OB10G21670, OB11G25490, OB03G32060, OB11G25780, OB01G36810, EPlOBRG00000001323, OB03G46250, OB01G11310, OB12G27050, OB10G19270,
OB01G34850, OB03G15300, OB01G43400, OB07G31010, OB04G20280, OB06G25500, MLO, OB03G14040, OB03G39960, OB04G22250, OB05G15890, OB05G27060, OB0055G10010, OB02G17360, OB07G27840, OB03G32950, OB12G15670, OB01G19280, OB02G28200, OB08G27880, OB10G21070, OB01G40660, OB09G19600, OB01G50890, OB07G11820,
OB01G40940, OB04G36910, OB07G25380, OB07G17760, OB03G14890, OB02G19080, OB10G22290, OB12G22970, OB02G15890, OB01G26750, OB07G26560, OB05G21280, OB02G15910, OB11G21360, OB11G27660, OB01G28980, OB01G28520, OB06G24960, OB03G35930, OB05G24340, OB02G27580, OB11G17630, OB0317G10010, OB03G13150, OB08G13010,
OB03G39540, OB03G19570, OB02G15130, OB05G31800, OB05G19010, OB03G10650, OB04G27070, OB04G36020, OB04G19970, OB07G11730, OB07G16250, OB05G26130, OB02G25780, OB08G21210, OB09G14690, OB01G41850, OB08G11080, OB02G29450, OB12G23290, OB10G24590, OB03G46900, OB03G11640, OB05G10330, OB09G18570, OB01G34560,
OB02G42040, OB08G15360, OB01G48220, OB06G12860, OB04G19010, OB10G24140, OB03G20180, OB08G21270, OB10G25240, OB07G20350, OB02G37890, OB03G28280, OB07G30340, OB02G38700, OB10G25210, OB12G20080, OB05G33320, OB10G22590, OB0104G10030, OB11G15300, OB05G10950, OB04G18030, OB08G27870, OB01G38760, OB06G33290,
OB06G34840, OB09G16210, OB05G26380, EPlOBRG00000000978, OB09G21930, OB10G18240, OB03G12130, OB03G34590, OB02G36080, OB05G21720, OB06G12570, OB06G21210, OB09G23780, OB07G19590, OB08G17170, OB06G20830, OB07G13940, OB0315G10010, OB04G37570, OB06G14530, OB01G40730, OB04G29610, OB05G18740, OB07G28900, OB07G24380,
OB07G22410, OB06G27500, OB02G42670, OB03G47340, OB01G29160, OB01G29290, OB02G30730, OB06G32480, OB03G48410, OB07G21660, OB10G11300, OB02G28220, OB07G26570, OB06G11080, OB04G36500, OB09G12520, OB11G17470, OB05G14650, OB05G15060, OB11G17710, OB03G36820, OB04G18810, OB03G39670, OB0325G10010, OB07G15690,
OB05G27840, OB04G36950, OB06G35200, OB02G26910, OB05G25550, OB07G24470, OB10G23430, OB11G12100, OB01G28630, OB06G17180, OB11G24860, OB05G26970, OB10G20230, OB05G16800, OB08G13940, OB08G29070, OB01G34840, OB08G18330, OB05G28750, OB10G11580, OB10G24380, OB08G21580, OB10G15400, OB03G47070, OB06G10140,
OB03G18120, OB07G21520, OB0092G10050, OB03G31240, OB08G20980, OB11G25510, OB10G15930, OB08G14700, OB11G16840, OB07G10970, OB08G10480, OB08G25650, OB12G19120, OB09G26250, OB03G14020, OB03G16740, OB12G25050, OB10G17480, OB10G11450, OB06G12380, OB03G33210, OB04G18280, OB01G13930, OB03G34560, OB02G31790,
OB05G17520, OB03G33480, OB04G12740, OB07G11900, OB05G14870, OB05G15320, OB12G10850, OB11G26720, OB03G20200, OB02G21580, OB03G45050, OB01G43240, OB09G15550, OB04G17850, OB01G12860, OB09G19890, OB09G22030, EPlOBRG00000002012, OB02G45020, OB09G16800, EPlOBRG00000001043, OB07G13650, OB08G26790, OB04G28830, OB06G25540,
OB01G31170, OB02G12960, OB03G27830, OB10G20210, OB06G10180, OB04G35930, OB06G34500, OB01G20910, OB04G21670, OB03G16280, OB03G31500, OB03G42030, OB07G27140, OB02G41740, OB08G21160, OB06G15470, OB11G18900, OB06G20820, OB03G38770, OB04G24760, OB11G12190, OB07G24300, OB01G39670, OB11G10380, OB07G27420,
OB02G26590, OB03G13930, OB08G19260, OB12G16260, OB03G26030, OB06G10870, OB02G14290, OB01G14760, OB12G14870, OB08G28950, OB01G11930, OB09G27290, EPlOBRG00000001627, OB02G27370, OB05G30780, OB01G54480, OB03G17990, OB09G13250, OB12G16250, OB12G20820, OB05G12520, OB03G29370, OB05G21450, OB03G38830, OB01G29980,
OB02G12220, OB09G14020, OB01G53680, OB02G14720, OB05G11170, OB03G41350, OB04G11030, OB02G26700, OB01G26520, OB01G29510, OB07G29420, OB05G19770, OB0171G10020, OB10G14870, OB01G50990, OB08G24890, OB09G15310, OB02G23580, OB08G24040, OB03G16550, OB01G25240, OB01G53190, OB05G31770, OB01G32150, OB03G15550,
OB08G18990, OB02G19830, OB07G13920, OB12G14830, OB07G11640, OB05G12250, OB07G30620, OB08G30830, OB05G19050, OB05G34540, OB06G32450, OB09G17590, OB08G27000, OB07G23420, OB01G11630, OB04G17610, OB0076G10020, OB10G11380, OB01G30290, OB09G24820, OB05G28900, OB01G40390, OB05G24200, OB02G37520, OB08G19770,
OB01G25700, OB01G31230, OB05G33740, OB05G32940, OB11G25040, OB07G13820, OB05G19470, OB04G36280, OB11G19160, OB09G25750, OB03G23800, OB10G23130, OB07G21980, OB03G44000, OB11G11730, OB04G12110, OB05G33530, OB01G54450, OB11G16460, OB12G20390, OB06G32550, OB01G26530, OB06G14880, OB03G13580, OB04G15950,
OB01G29330, OB03G38470, OB02G29690, OB06G34270, OB12G11320, OB03G40950, OB10G20320, OB01G26880, OB03G45290, OB04G29770, OB08G27530, OB06G34460, OB11G12220, OB02G33190, OB11G19640, OB09G22440, OB07G27300, OB11G27510, OB03G29650, OB03G36290, OB06G18120, OB05G22650, OB01G49750, OB09G22780, OB07G18260,
OB06G29310, OB03G36360, OB02G30470, OB04G28990, OB01G33870, OB04G27660, OB04G13720, OB06G25930, OB02G38290, OB05G28040, OB11G24950, OB08G15640, OB09G14960, OB10G22280, OB04G33370, OB11G17370, OB05G35380, OB02G22850, OB05G35640, OB12G23960, OB06G20620, OB04G31100, OB07G11840, OB05G11440, OB03G48790,
OB05G26470, OB05G16860, OB05G18850, OB06G11180, OB11G14080, OB0068G10020, OB07G20690, OB02G36700, OB07G29080, EPlOBRG00000000127, OB06G13110, OB12G11870, OB06G32260, OB06G33260, OB08G30140, OB03G21010, OB03G21470, OB03G26070, OB09G17920, OB04G37750, OB08G17010, OB02G13410, OB04G19380, OB06G16870, OB11G16020,
OB06G18970, OB09G23330, OB02G32660, OB11G21770, OB06G28000, OB0053G10020, OB03G35650, OB06G11540, OB11G23600, OB01G30730, OB03G19400, OB07G17560, OB02G38560, OB0037G10230, OB09G25610, OB12G24400, OB10G16860, OB11G12590, OB04G17380, OB05G22120, OB04G31550, OB01G36460, OB03G19930, OB09G21010, OB01G50880,
OB08G11180, OB08G24480, OB04G15890, EPlOBRG00000001274, OB05G18640, OB08G23730, OB07G22740, OB03G38870, OB12G21530, OB05G17230, OB08G24080, OB0321G10010, OB10G14620, OB03G15820, OB10G18630, OB02G30520, OB09G13140, OB10G21100, OB05G20650, OB03G47680, OB02G25580, OB11G13940, OB08G30840, OB06G29740, OB10G20920,
OB02G14430, OB08G25160, OB01G34100, OB06G23000, OB05G17370, OB03G44840, OB02G26240, OB06G29280, OB09G11790, OB10G24830, OB11G21130, OB03G36990, OB12G17370, OB08G13630, OB05G23740, OB03G35440, OB05G14690, OB02G31090, OB08G11210, OB07G31230, OB04G11290, OB06G13030, OB03G12610, OB01G54170, OB11G14210,
OB06G33700, OB03G44370, OB0037G10360, OB0053G10070, OB03G48640, OB04G24050, OB10G10040, OB02G15390, OB02G18020, OB07G16130, OB12G15030, OB01G47500, OB03G14450, OB06G23050, OB01G49380, OB05G15270, OB04G10580, OB05G16760, OB03G24000, OB11G25670, OB04G33160, OB05G18230, OB09G11290, OB03G12270, OB04G24870,
OB12G19870, OB04G28330, OB02G12550, OB11G13450, OB06G30780, OB07G11790, OB03G20130, OB10G24600, OB05G35080, OB09G13070, OB08G24710, OB11G23100, OB04G30980, OB05G27790, OB03G27980, OB07G22060, OB12G14010, OB02G21260, OB07G18150, OB08G25950, OB08G12480, OB09G17350, OB10G18520, OB06G21290, OB10G12640,
OB07G28700, OB06G16830, OB10G14740, OB09G14080, OB05G31250, OB06G15510, OB09G21880, OB02G38080, OB07G12490, OB02G36680, OB05G30350, OB03G30080, OB09G12760, OB02G11850, OB08G29240, OB0095G10010, OB03G34320, OB11G12430, OB02G22340, OB01G33680, OB11G22120, OB12G25760, OB10G17350, OB12G24160, OB09G22200,
OB02G16980, OB11G11090, OB07G33030, OB02G25370, OB12G14380, OB04G31370, OB03G48830, OB10G12130, OB07G17620, OB12G15490, OB0037G10260, OB05G35320, OB03G43570, OB03G44160, OB05G18210, OB04G15450, OB08G30060, OB04G19360, OB03G30960, OB02G32940, OB06G13750, OB02G37920, OB06G18920, OB08G27040, OB11G11180,
OB10G15160, OB02G27650, OB02G35980, OB08G20820, OB11G14400, OB06G30200, OB01G34630, OB01G19410, OB10G20030, OB02G28120, OB11G10290, OB05G14090, OB04G16580, OB0076G10050, OB01G42340, OB04G15150, OB08G29040, OB07G22400, OB07G13880, OB01G10200, OB04G21450, OB04G34210, OB11G18940, OB05G10910, OB03G17040

Regulon: OB06G14850 targets
